One subsystem of AGORA2 Coprococcus catus ERR2221258, a genome-scale metabolic model of Coprococcus catus ERR2221258, version 2.01: 9 reactions and 5 genes.

- Maltose + maltotriose => D-glucose + Maltotetraose in the cytosol. Amylomaltase (maltotriose) (EC 2.4.1.25), encoded by ERR2221258.contigs.RAST.CDS.3093 or ERR2221258.contigs.RAST.CDS.1892. MetaNetX MNXR94163.
- H2O + alpha-Methyl-D-glucoside <=> D-glucose + methanol in the cytosol. beta-glucosidase (methyl-alpha-D-glucoside) (EC 3.2.1.21), encoded by ERR2221258.contigs.RAST.CDS.3003. MetaNetX MNXR94312.
- H2O + beta-Methylglucoside <=> D-glucose + methanol in the cytosol. beta-glucosidase (EC 3.2.1.21), encoded by ERR2221258.contigs.RAST.CDS.3003. MetaNetX MNXR94313.
- Maltose + Maltotetraose => D-glucose + maltopentaose in the cytosol. Amylomaltase (maltotetraose) (EC 2.4.1.25), encoded by ERR2221258.contigs.RAST.CDS.1892 or ERR2221258.contigs.RAST.CDS.3093. MetaNetX MNXR94164.
- Maltose + maltopentaose => D-glucose + Maltohexaose in the cytosol. Amylomaltase (maltopentaose) (EC 2.4.1.25), encoded by ERR2221258.contigs.RAST.CDS.3093 or ERR2221258.contigs.RAST.CDS.1892. MetaNetX MNXR94165.
- Maltose + Maltohexaose => D-glucose + maltoheptaose in the cytosol. Amylomaltase (maltohexaose) (EC 2.4.1.25), encoded by ERR2221258.contigs.RAST.CDS.3093 or ERR2221258.contigs.RAST.CDS.1892. MetaNetX MNXR94166.
- cellobiose + H2O => 2 D-glucose in the cytosol. 1,4-beta-D-Glucan glucohydrolase (EC 3.2.1.21), encoded by ERR2221258.contigs.RAST.CDS.3003. MetaNetX MNXR6106.
- ADP alpha-D-glucoside(2-) => ADP + Glycogen + H+ in the cytosol. glycogen synthase (ADPGlc) (EC 2.4.1.21), encoded by ERR2221258.contigs.RAST.CDS.2604. MetaNetX MNXR80378.
- Glycogen + phosphate => D-Glucose 1-phosphate in the cytosol. glycogen phosphorylase, encoded by ERR2221258.contigs.RAST.CDS.946. MetaNetX MNXR93939.

Genes: ERR2221258.contigs.RAST.CDS.3093, ERR2221258.contigs.RAST.CDS.1892, ERR2221258.contigs.RAST.CDS.3003, ERR2221258.contigs.RAST.CDS.946, ERR2221258.contigs.RAST.CDS.2604

Subsystem: Starch and sucrose metabolism